A KEGG organism pathway
Organism: Halosquirtibacter xylanolyticus (Prokaryotes > Bacteria > Bacteroidota > Halosquirtibacter)
Derived from the reference map by orthology, which does not show that the pathway is active here.
Only part of this genome's gene assignments is listed here.

Reaction sequence 1
Step 1: D-Glucose 1-phosphate => dTDP-glucose. dTTP + D-Glucose 1-phosphate <=> Diphosphate + dTDP-glucose (R02328, EC 2.7.7.24). Catalysed by glucose-1-phosphate thymidylyltransferase: rfbA (K5X82_18600).
Step 2: dTDP-glucose => dTDP-4-oxo-6-deoxy-D-glucose. dTDP-glucose <=> dTDP-4-oxo-6-deoxy-D-glucose + H2O (R06513, EC 4.2.1.46). Catalysed by dTDP-glucose 4,6-dehydratase: rfbB (K5X82_18595).
Step 3: dTDP-4-oxo-6-deoxy-D-glucose <=> dTDP-4-dehydro-beta-L-rhamnose (R06514, EC 5.1.3.13). Catalysed by dTDP-4-dehydrorhamnose 3,5-epimerase: rfbC (K5X82_12710), rfbC (K5X82_18270).
Step 4: dTDP-4-dehydro-beta-L-rhamnose => dTDP-L-rhamnose. dTDP-L-rhamnose + NADP+ <=> dTDP-4-dehydro-beta-L-rhamnose + NADPH + H+ (R02777, EC 1.1.1.133). Catalysed by dTDP-4-dehydrorhamnose reductase: rfbD (K5X82_18335).

Further reactions
  D-Glucose => D-Glucose 6-phosphate. ATP + D-Glucose <=> ADP + D-Glucose 6-phosphate (R00299, EC 2.7.1.2). Catalysed by glucokinase: K5X82_11460.

The pathway described above: Streptomycin biosynthesis - Halosquirtibacter xylanolyticus
KEGG pathway hxy00521
Class: Metabolism > Biosynthesis of other secondary metabolites

Modules complete in this genome
  dTDP-L-Rha biosynthesis, Glc-1P => dTDP-L-Rha (M00793)
